CDP-diacylglycerol biosynthesis in Xenorhabdus ishibashii

Class: Phospholipid metabolism. Proteins placed by automatic annotation (unreviewed entries).

Sub-pathway: CDP-diacylglycerol from sn-glycerol 3-phosphate
Step 1 of 3: glycerol-3-phosphate 1-O-acyltransferase (EC 2.3.1.15). Genes: plsB (Xish_01042, A0A2D0KEP5)
  sn-glycerol 3-phosphate + an acyl-CoA = a 1-acyl-sn-glycero-3-phosphate + CoA [RHEA:15325]
Step 2 of 3: 1-acylglycerol-3-phosphate O-acyltransferase (EC 2.3.1.51). Genes: Xish_01129 (A0A2D0KEV9)
  a 1-acyl-sn-glycero-3-phosphate + an acyl-CoA = a 1,2-diacyl-sn-glycero-3-phosphate + CoA [RHEA:19709]
Step 3 of 3: phosphatidate cytidylyltransferase (EC 2.7.7.41). Genes: Xish_01079 (A0A2D0KEV6)
  a 1,2-diacyl-sn-glycero-3-phosphate + CTP + H(+) = a CDP-1,2-diacyl-sn-glycerol + diphosphate [RHEA:16229]
